# Aminobenzoate degradation - Acidipropionibacterium acidipropionici ATCC 4875
KEGG pathway pbo00627
Organism: Acidipropionibacterium acidipropionici ATCC 4875 (Prokaryotes > Bacteria > Actinomycetota > Acidipropionibacterium)
Derived from the reference map by orthology, which does not show that the pathway is active here.
Class: Metabolism > Xenobiotics biodegradation and metabolism

[Reactions]
  Benzoyl phosphate => Benzoate. Benzoyl phosphate + H2O <=> Benzoate + Orthophosphate (R01421, EC 3.6.1.7). Catalysed by acylphosphatase: PACID_02140.
  Benzamide => Benzoate. Benzamide + H2O <=> Benzoate + Ammonia (R05590, EC 3.5.1.4). Catalysed by amidase: PACID_06830.
